6-hydroxymethyl-dihydropterin diphosphate biosynthesis I

Organism: Brassica rapa FPsc
Source: Brapa_FPscCyc table of 20180702 (computationally predicted pathway/genome database)

Identifier: PWY-6147
Pathway class: 6-Hydroxymethyl-Dihydropterin Diphosphate Biosynthesis
Evidence in the reference record: experimental

Summary (from the reference record of this pathway):
6-hydroxymethyl-dihydropterin diphosphate is the pterin precursor for the biosynthesis of several important cofactors, including tetrahydrofolate, methanopterin and sarcinapterin. This pterin is synthesized from GTP in a pathway that starts with GTP cyclohydrolase I, which converts GTP into 7,8-dihydroneopterin triphosphate. The triphosphate motif is removed by process that is still not completely understood, and the resulting 7,8-dihydro-D-neopterin is converted to 6-hydroxymethyl-7,8-dihydropterin by dihydroneopterin aldolase (FolB). In plants the pterin moiety is formed from GTP in the cytosol.

Steps:
1. GTP + H2O => H+ + formate + 7,8-dihydroneopterin 3'-triphosphate (EC 3.5.4.16; GTP-CYCLOHYDRO-I-RXN)
   enzyme: GTP cyclohydrolase, encoded by Brara.A03617, Brara.B03447, Brara.E03224
2. 7,8-dihydroneopterin 3'-triphosphate + H2O => H+ + 7,8-dihydroneopterin 3'-phosphate + diphosphate (EC 3.6.1.67; H2NEOPTERINP3PYROPHOSPHOHYDRO-RXN)
   enzyme: dihydroneopterin triphosphate pyrophosphohydrolase, encoded by Brara.B01812
3. 7,8-dihydroneopterin 3'-phosphate + H2O => D-erythro-7,8-dihydroneopterin + phosphate (EC 3.6.1; DIHYDRONEOPTERIN-MONO-P-DEPHOS-RXN)
   no enzyme is linked to this step in the database
4. D-erythro-7,8-dihydroneopterin => glycolaldehyde + 6-(hydroxymethyl)-7,8-dihydropterin (EC 4.1.2.25; H2NEOPTERINALDOL-RXN)
   enzyme: dihydroneopterin aldolase, encoded by Brara.A03388, Brara.E02905, Brara.E02906
5. 6-(hydroxymethyl)-7,8-dihydropterin + ATP => H+ + (7,8-dihydropterin-6-yl)methyl diphosphate + AMP (EC 2.7.6.3; H2PTERIDINEPYROPHOSPHOKIN-RXN)
   enzyme: 2-amino-4-hydroxy-6-hydroxymethyldihydropteridine diphosphokinase, encoded by Brara.A00739

Genes (8): Brara.A03617, Brara.B03447, Brara.E03224, Brara.B01812, Brara.A03388, Brara.E02905, Brara.E02906, Brara.A00739
